Urea degradation in Pontivivens ytuae

Class: Nitrogen metabolism. Proteins placed by automatic annotation (unreviewed entries).

Sub-pathway: CO(2) and NH(3) from urea (urease route)
Step 1 of 1: urease (EC 3.5.1.5). Genes: ureB (I0K15_19490, A0A7S9LRF9), ureA (I0K15_19500, A0A7S9LRU6), ureC (I0K15_19480, A0A7S9LSJ5)
  urea + 2 H2O + H(+) = hydrogencarbonate + 2 NH4(+) [RHEA:20557]
